Organism: Leptospira interrogans serovar Lai str. 56601. Proteins placed by automatic annotation (unreviewed entries).

Member: UDP-N-acetylglucosamine 1-carboxyvinyltransferase (EC 2.5.1.7). Genes: murA (LA_4079, Q8EYY3)
  phosphoenolpyruvate + UDP-N-acetyl-alpha-D-glucosamine = UDP-N-acetyl-3-O-(1-carboxyvinyl)-alpha-D-glucosamine + phosphate [RHEA:18681]
Member: UDP-N-acetylmuramate--L-alanine ligase (EC 6.3.2.8). Genes: murC (LA_2051, Q8F4J0)
  UDP-N-acetyl-alpha-D-muramate + L-alanine + ATP = UDP-N-acetyl-alpha-D-muramoyl-L-alanine + ADP + phosphate + H(+) [RHEA:23372]
Member: UDP-N-acetylmuramoyl-tripeptide--D-alanyl-D-alanine ligase (EC 6.3.2.10). Genes: murF (LA_1464, Q8F648)
  D-alanyl-D-alanine + UDP-N-acetyl-alpha-D-muramoyl-L-alanyl-gamma-D-glutamyl-meso-2,6-diaminopimelate + ATP = UDP-N-acetyl-alpha-D-muramoyl-L-alanyl-gamma-D-glutamyl-meso-2,6-diaminopimeloyl-D-alanyl-D-alanine + ADP + phosphate + H(+) [RHEA:28374]
Other members. Genes: mviN (LA_1735, Q8F5E7)

Pathway: peptidoglycan biosynthesis (cell wall biogenesis) in Leptospira interrogans serovar Lai str. 56601.
